Pathway: Nucleotide excision repair - Mus caroli (Ryukyu mouse)
KEGG pathway mcal03420
Organism: Mus caroli (Ryukyu mouse) (Eukaryotes > Animals > Mammals > Rodents)
Genes are placed on KEGG's reference pathway by orthology. The organism may not use every step.
Class: Genetic Information Processing > Replication and repair

Nucleotide excision repair (NER) is a mechanism to recognize and repair bulky DNA damage caused by compounds, environmental carcinogens, and exposure to UV-light. In humans hereditary defects in the NER pathway are linked to at least three diseases: xeroderma pigmentosum (XP), Cockayne syndrome (CS), and trichothiodystrophy (TTD). The repair of damaged DNA involves at least 30 polypeptides within two different sub-pathways of NER known as transcription-coupled repair (TCR-NER) and global genome repair (GGR-NER). TCR refers to the expedited repair of lesions located in the actively transcribed strand of genes by RNA polymerase II (RNAP II). In GGR-NER the first step of damage recognition involves XPC-hHR23B complex together with XPE complex (in prokaryotes, uvrAB complex). The following steps of GGR-NER and TCR-NER are similar.

[Genes]
  Rbx1 (110310464): E3 ubiquitin-protein ligase RBX1 [K03868; EC 2.3.2.32]
  Cul4a (110300100): cullin-4A isoform X1 [K10609]
  Cul4b (110287543): cullin-4B [K10609]
  Ddb1 (110285966): DNA damage-binding protein 1 [K10610]
  Ddb2 (110290093): DNA damage-binding protein 2 isoform X1 [K10140]
  Xpc (110295713): DNA repair protein complementing XP-C cells [K10838]
  Rad23b (110292530): UV excision repair protein RAD23 homolog B [K10839]
  Rad23a (110299857): UV excision repair protein RAD23 homolog A isoform X1 [K10839]
  Cetn2 (110286789): centrin-2 [K10840]
  Ercc8 (110307850): DNA excision repair protein ERCC-8 isoform X1 [K10570]
  Ercc6 (110309501): DNA excision repair protein ERCC-6 isoform X1 [K10841]
  Uvssa (110295326): UV-stimulated scaffold protein A [K23720]
  Polr2a (110304292): DNA-directed RNA polymerase II subunit RPB1 [K03006; EC 2.7.7.6]
  Polr2b (110293818): DNA-directed RNA polymerase II subunit RPB2 [K03010; EC 2.7.7.6]
  Polr2c (110299712): DNA-directed RNA polymerase II subunit RPB3 [K03011]
  Polr2d (110284764): DNA-directed RNA polymerase II subunit RPB4 [K03012]
  Polr2e (110303180): DNA-directed RNA polymerases I, II, and III subunit RPABC1 [K03013]
  Polr2f (110310252): DNA-directed RNA polymerases I, II, and III subunit RPABC2 [K03014]
  Polr2g (110285650): DNA-directed RNA polymerase II subunit RPB7 [K03015]
  Polr2h (110311143): DNA-directed RNA polymerases I, II, and III subunit RPABC3 [K03016]
  Polr2i (110297721): DNA-directed RNA polymerase II subunit RPB9 [K03017]
  Polr2l (110297261): DNA-directed RNA polymerases I, II, and III subunit RPABC5 [K03007]
  110294999: DNA-directed RNA polymerases I, II, and III subunit RPABC4-like [K03009]
  110302703: DNA-directed RNA polymerases I, II, and III subunit RPABC4 [K03009]
  Polr2k (110310846): DNA-directed RNA polymerases I, II, and III subunit RPABC4 isoform X1 [K03009]
  Polr2j (110294658): DNA-directed RNA polymerase II subunit RPB11-a [K03008]
  Polr2m (115029037): protein GRINL1A [K21987]
  Cdk7 (110307638): cyclin-dependent kinase 7 [K02202; EC 2.7.11.22, 2.7.11.23]
  Mnat1 (110307011): CDK-activating kinase assembly factor MAT1 isoform X2 [K10842]
  Ccnh (110307865): cyclin-H [K06634]
  Ercc3 (110284503): general transcription and DNA repair factor IIH helicase subunit XPB [K10843; EC 5.6.2.4]
  Ercc2 (110297582): general transcription and DNA repair factor IIH helicase subunit XPD [K10844; EC 5.6.2.3]
  Gtf2h5 (110284051): general transcription factor IIH subunit 5 [K10845]
  Gtf2h1 (110297362): general transcription factor IIH subunit 1 [K03141]
  110307932: general transcription factor IIH subunit 2 isoform X2 [K03142]
  Gtf2h3 (110295022): general transcription factor IIH subunit 3 [K03143]
  Gtf2h4 (110312547): general transcription factor IIH subunit 4 [K03144]
  Ercc5 (110292843): DNA repair protein complementing XP-G cells isoform X1 [K10846]
  Xpa (110292305): DNA repair protein complementing XP-A cells isoform X1 [K10847]
  Rpa1 (110305398): replication protein A 70 kDa DNA-binding subunit [K07466]
  Rpa2 (110292689): replication protein A 32 kDa subunit [K10739]
  Rpa3 (110296917): replication protein A 14 kDa subunit [K10740]
  Rpa4 (110287025): LOW QUALITY PROTEIN: replication protein A 30 kDa subunit [K10741]
  Ercc4 (110311477): DNA repair endonuclease XPF [K10848; EC 3.1.-.-]
  Ercc1 (110297810): DNA excision repair protein ERCC-1 [K10849]
  Pold1 (110298217): DNA polymerase delta catalytic subunit [K02327; EC 2.7.7.7]
  Pold2 (110304853): DNA polymerase delta subunit 2 [K02328]
  Pold3 (110298209): DNA polymerase delta subunit 3 isoform X1 [K03504]
  Pold4 (110285451): DNA polymerase delta subunit 4 [K03505]
  Pole (110294573): DNA polymerase epsilon catalytic subunit A [K02324; EC 2.7.7.7]
  Pole2 (110307216): LOW QUALITY PROTEIN: DNA polymerase epsilon subunit 2 [K02325; EC 2.7.7.7]
  Pole3 (110292744): DNA polymerase epsilon subunit 3 [K02326; EC 2.7.7.7]
  Pole4 (110296495): DNA polymerase epsilon subunit 4 isoform X2 [K03506; EC 2.7.7.7]
  110310774: proliferating cell nuclear antigen [K04802]
  Pcna (110285987): proliferating cell nuclear antigen [K04802]
  Rfc1 (110294517): replication factor C subunit 1 isoform X1 [K10754]
  Rfc4 (110311269): replication factor C subunit 4 [K10755]
  Rfc2 (110294444): replication factor C subunit 2 [K10755]
  Rfc5 (110294117): replication factor C subunit 5 [K10756]
  Rfc3 (110294565): replication factor C subunit 3 isoform X1 [K10756]
  Lig1 (110297811): DNA ligase 1 isoform X1 [K10747; EC 6.5.1.1, 6.5.1.6, 6.5.1.7]

[Related pathways]
  RNA polymerase; Ubiquitin mediated proteolysis
